MapMan bin: Cytoskeleton organisation > microfilament network > actin filament protein
Species: Allium sativum
Database: MapMan bin assignment (PLAZA 5.0)
Identifier: 20.2.1
Parent bin: Cytoskeleton organisation > microfilament network

Genes assigned to this bin (10):
Asa1G04314, Asa2G03042, Asa3G00927, Asa4G03539, Asa5G02701, Asa6G04666, Asa7G02473, Asa7G02643, Asa7G07045, Asa8G05459
